L-homocysteine biosynthesis in Pelagibaculum spongiae

Class: Amino-acid biosynthesis. Proteins placed by automatic annotation (unreviewed entries).

Sub-pathway: L-homocysteine from S-adenosyl-L-homocysteine
Step 1 of 1: adenosylhomocysteinase (EC 3.13.2.1). Genes: ahcY (DC094_03830, A0A2V1H0Z7)
  S-adenosyl-L-homocysteine + H2O = L-homocysteine + adenosine [RHEA:21708]
